EMBL GEMs Novispirillum itersonii subsp itersonii ATCC 12639: Methylglyoxal Metabolism
Organism: Novispirillum itersonii subsp itersonii ATCC 12639
4 reactions and 4 genes.
The model file names no subsystems; reactions are grouped by the subsystem or pathway that their identifiers have in BiGG, VMH, KEGG or MetaCyc, so a group may be only a fragment of its pathway.

reaction | equation | compartment | EC | gene rule | PMID
Methylglyoxal synthase | Dihydroxyacetone phosphate → Methylglyoxal + Phosphate | cytosol | 4.2.3.3 | WP_019646242.1 (can also be spontaneous) | -
Aldose reductase (methylglyoxal) | H+ + Methylglyoxal + NADPH → Acetol + NADP+ | cytosol | 1.1.1.- | WP_019643677.1 | -
Lactoylglutathione lyase | Reduced glutathione + Methylglyoxal → (R)-S-Lactoylglutathione | cytosol | 4.4.1.5 | WP_019643940.1 | -
Hydroxyacylglutathione hydrolase | H2O + (R)-S-Lactoylglutathione → Reduced glutathione + H+ + D-Lactate | cytosol | 3.1.2.6 | WP_019646008.1 | -